Gut microbiome atlas model msp_0505: Butanoate metabolism
Organism: unclassified Oscillibacter (metagenomic species pangenome msp_0505)
9 reactions.
The model file names no subsystems; reactions are grouped by the subsystem or pathway that their identifiers have in BiGG, VMH, KEGG or MetaCyc, so a group may be only a fragment of its pathway.

reaction | equation | compartment | EC | gene rule | PMID
4-Hydroxybutanoate:NAD+ oxidoreductase | NADH + H+ + 4-Oxobutanoate => NAD + 4-Hydroxybutanoate | cytosol | 1.1.1.61 | - | -
acetyl-CoA: 4-hydroxybutanoate CoA transferase | Acetyl-CoA + 4-Hydroxybutanoate <=> Acetate + 4-Hydroxybutyryl-CoA | cytosol | 2.8.3.- | - | -
(E)-Glutaconate CoA-transferase | Acetyl-CoA + 2-Hydroxyglutarate <=> Acetate + 2-Hydroxyglutaryl-CoA | cytosol | 2.8.3.12 | - | -
4-hydroxybutyryl-CoA dehydratase | 4-Hydroxybutyryl-CoA <=> H2O + 3-Butenoyl-CoA | cytosol | 4.2.1.120 | - | -
Vinylacetyl-CoA delta3-delta2-isomerase | 3-Butenoyl-CoA <=> Crotonyl-CoA | cytosol | 5.3.3.3 | - | -
(R,R)-Butane-2,3-diol:NAD+ oxidoreductase | NAD + BDOH <=> NADH + H+ + ACTN | cytosol | 1.1.1.4 | - | -
(S,S)-Butane-2,3-diol:NAD+ oxidoreductase | NADH + H+ + ACTN => NAD + (S,S)-2,3-Butanediol | cytosol | 1.1.1.76 | - | -
rxn02527 | NADH + H+ + Butanal => NAD + n-Butanol | cytosol | 1.1.1.- | - | -
rxn02528 | NADPH + H+ + Butanal <=> NADP + n-Butanol | cytosol | 1.1.1.- | - | -